L-methionine biosynthesis via de novo pathway in Anoxybacillus ayderensis

Class: Amino-acid biosynthesis. Proteins placed by automatic annotation (unreviewed entries).

Sub-pathway: L-homoserine from L-aspartate
Step 1 of 3: aspartate kinase (EC 2.7.2.4). Genes: JV16_01790 (A0A0D0G6P5), JV16_00281 (A0A0D0H3C4)
  L-aspartate + ATP = 4-phospho-L-aspartate + ADP [RHEA:23776]
Step 2 of 3: aspartate-semialdehyde dehydrogenase (EC 1.2.1.11). Genes: asd (JV16_00280, A0A0D0GBH5)
  L-aspartate 4-semialdehyde + phosphate + NADP(+) = 4-phospho-L-aspartate + NADPH + H(+) [RHEA:24284]
Step 3 of 3: homoserine dehydrogenase (EC 1.1.1.3). Genes: JV16_01693 (A0A0D0HM07)
  L-homoserine + NADP(+) = L-aspartate 4-semialdehyde + NADPH + H(+) [RHEA:15761]

Sub-pathway: L-methionine from L-homocysteine (MetE route)
Step 1 of 1: 5-methyltetrahydropteroyltriglutamate--homocysteine S-methyltransferase (EC 2.1.1.14). Genes: metE (JV16_02856, A0A0D0HQ58)
  5-methyltetrahydropteroyltri-L-glutamate + L-homocysteine = tetrahydropteroyltri-L-glutamate + L-methionine [RHEA:21196]

Sub-pathway: L-methionine from L-homocysteine (MetH route)
Step 1 of 1: methionine synthase (EC 2.1.1.13). Genes: JV16_00948 (A0A0D0HVG2)
  (6S)-5-methyl-5,6,7,8-tetrahydrofolate + L-homocysteine = (6S)-5,6,7,8-tetrahydrofolate + L-methionine [RHEA:11172]

Sub-pathway: O-acetyl-L-homoserine from L-homoserine
Step 1 of 1: homoserine O-acetyltransferase (EC 2.3.1.31). Genes: metAA (JV16_02489, A0A0D0HJD1)
  L-homoserine + acetyl-CoA = O-acetyl-L-homoserine + CoA [RHEA:13701]
